Organism: Paenibacillus cellulosilyticus. Proteins placed by automatic annotation (unreviewed entries).

Member: galactokinase (EC 2.7.1.6). Genes: galK (DFQ01_13335, A0A2V2YKV9)
  alpha-D-galactose + ATP = alpha-D-galactose 1-phosphate + ADP + H(+) [RHEA:13553]
Member: UDP-glucose--hexose-1-phosphate uridylyltransferase (EC 2.7.7.12). Genes: galT (DFQ01_13333, A0A2V2YLZ9)
  alpha-D-galactose 1-phosphate + UDP-alpha-D-glucose = alpha-D-glucose 1-phosphate + UDP-alpha-D-galactose [RHEA:13989]
Member: UDP-glucose 4-epimerase (EC 5.1.3.2). Genes: DFQ01_13334 (A0A2V2YL91)
  UDP-alpha-D-glucose = UDP-alpha-D-galactose [RHEA:22168]

Pathway: galactose metabolism (carbohydrate metabolism) in Paenibacillus cellulosilyticus.
